LPS lipid A biosynthesis in Intrasporangium oryzae NRRL B-24470

Class: Bacterial outer membrane biogenesis. Proteins placed by automatic annotation (unreviewed entries).

Member: glucosamine-1-phosphate N-acetyltransferase (EC 2.3.1.157); UDP-N-acetylglucosamine diphosphorylase (EC 2.7.7.23). Genes: glmU (N865_09915, W9G6G4)
  alpha-D-glucosamine 1-phosphate + acetyl-CoA = N-acetyl-alpha-D-glucosamine 1-phosphate + CoA + H(+) [RHEA:13725]
  N-acetyl-alpha-D-glucosamine 1-phosphate + UTP + H(+) = UDP-N-acetyl-alpha-D-glucosamine + diphosphate [RHEA:13509]
